One subsystem of EMBL GEMs Zobellia uliginosa MAR 2009 138, a genome-scale metabolic model of Zobellia uliginosa MAR 2009 138: 3 reactions and 3 genes.
The model file names no subsystems; reactions are grouped by the subsystem or pathway that their identifiers have in BiGG, VMH, KEGG or MetaCyc, so a group may be only a fragment of its pathway.

reaction | equation | compartment | EC | gene rule | PMID
FMNH2 dependent monooxygenase | Reduced FMN + O2 + Taurine → Aminoacetaldehyde + FMN + H+ + H2O + Sulfite | cytosol | - | - | -
Aminoacetaldehyde oxidation | Aminoacetaldehyde + H2O + NAD+ → Glycine + 2 H+ + NADH | cytosol | - | WP_038238582.1 | -
Sulfite reductase (NADPH2) | 5 H+ + 3 NADPH + Sulfite → 3 H2O + Hydrogen sulfide + 3 NADP+ | cytosol | 1.8.1.2 | WP_038235214.1 and WP_038238448.1 | -

Subsystem: Sulfur metabolism